Organism: Streptomyces cupreus. Proteins placed by automatic annotation (unreviewed entries).

Sub-pathway: N-formimidoyl-L-glutamate from L-histidine
Step 1 of 3: histidine ammonia-lyase (EC 4.3.1.3). Genes: hutH (H4N64_04415, A0A7X1J0A7)
  L-histidine = trans-urocanate + NH4(+) [RHEA:21232]
Step 2 of 3: urocanate hydratase (EC 4.2.1.49). Genes: hutU (H4N64_37235, A0A7X1MFT8)
  4-imidazolone-5-propanoate = trans-urocanate + H2O [RHEA:13101]
Step 3 of 3: imidazolonepropionase (EC 3.5.2.7). Genes: hutI (H4N64_37220, A0A7X1MDB4)
  4-imidazolone-5-propanoate + H2O = N-formimidoyl-L-glutamate [RHEA:23660]

Pathway: L-histidine degradation into L-glutamate (amino-acid degradation) in Streptomyces cupreus.
